Cell cycle

Organism: Quercus suber
Source: Plant Reactome R-QSU-9640670; GO: cell cycle (GO:0007049)

Inferred computationally, by protein orthology, from the curated rice pathway; names of forms and residue numbers follow that pathway's proteins.

Part of: Cellular processes
Sub-pathways:
- Mitosis

Members (sub-pathways included) (63): LOC112017535, LOC112021016, LOC112028140, LOC112040745, gene-CFP56_01797, gene-CFP56_05701, gene-CFP56_06337, gene-CFP56_10672, gene-CFP56_10897, gene-CFP56_12653, gene-CFP56_13583, gene-CFP56_13848, gene-CFP56_14927, gene-CFP56_17236, gene-CFP56_17613, gene-CFP56_18493, gene-CFP56_20061, gene-CFP56_20201, gene-CFP56_22826, gene-CFP56_22930, gene-CFP56_23368, gene-CFP56_23597, gene-CFP56_24744, gene-CFP56_24982, gene-CFP56_25392, gene-CFP56_27357, gene-CFP56_27486, gene-CFP56_27866, gene-CFP56_29291, gene-CFP56_30435, gene-CFP56_31122, gene-CFP56_33130, gene-CFP56_34053, gene-CFP56_35897, gene-CFP56_36628, gene-CFP56_37482, gene-CFP56_40705, gene-CFP56_41915, gene-CFP56_42986, gene-CFP56_44212, gene-CFP56_45792, gene-CFP56_46181, gene-CFP56_46273, gene-CFP56_46481, gene-CFP56_47092, gene-CFP56_48343, gene-CFP56_48640, gene-CFP56_49087, gene-CFP56_54254, gene-CFP56_57353, gene-CFP56_58055, gene-CFP56_58362, gene-CFP56_58872, gene-CFP56_59135, gene-CFP56_59769, gene-CFP56_60167, gene-CFP56_61498, gene-CFP56_61539, gene-CFP56_71137, gene-CFP56_74135, gene-CFP56_74727, gene-CFP56_78011, gene-CFP56_78526